# LOC104823293 targets

Organism: Tarenaya hassleriana
Source: PlantRegMap
Method: promoter scan with the factor's binding motif, no further support

Genes with the motif in their promoter (895):
LOC104801279, LOC104813635, LOC104824469, LOC104807059, LOC104799593, LOC104800042, LOC104826091, LOC104820445, LOC104821928, LOC104805596, LOC104811964, LOC104824488, LOC104827109, LOC104808640, LOC104808853, LOC104815398, LOC104799429, LOC104827207, LOC104802603, LOC104801342, LOC104826646, LOC104803556, LOC104810068, LOC104826660, LOC104815605,
LOC104825203, LOC104818935, LOC104815644, LOC104819222, LOC104825160, LOC104811499, LOC104819303, LOC104815487, LOC104806234, LOC104820782, LOC104811144, LOC104807734, LOC104815177, LOC104817480, LOC104800170, LOC104812753, LOC104815871, LOC104817417, LOC104805385, LOC104804166, LOC104799594, LOC104821046, LOC104817330, LOC104820562, LOC104805844,
LOC104818170, LOC104815049, LOC104827441, LOC104818926, LOC104807143, LOC104800164, LOC104824391, LOC104810947, LOC104814424, LOC104808605, LOC104815065, LOC104798371, LOC104808775, LOC104801066, LOC104825221, LOC104805597, LOC104805983, LOC104807648, LOC104825559, LOC104811984, LOC104812616, LOC104806162, LOC104822932, LOC104824872, LOC104810757,
LOC104819946, LOC104816744, LOC104817525, LOC104807203, LOC104826183, LOC104807133, LOC104803018, LOC104802443, LOC104824538, LOC104812333, LOC104827670, LOC104819628, LOC104803646, LOC104801110, LOC104803387, LOC104815314, LOC104817813, LOC104823284, LOC104817481, LOC104819157, LOC104819292, LOC104825717, LOC104800114, LOC104808192, LOC104803032,
LOC104812060, LOC104825013, LOC104799531, LOC104815881, LOC104820752, LOC104811164, LOC104818611, LOC104811157, LOC104813899, LOC104822255, LOC104819862, LOC104817745, TRNAS-CGA, LOC104811472, LOC104814721, LOC104825620, LOC104816771, LOC104798437, LOC104808091, LOC104825540, LOC104816546, LOC104824037, LOC104807037, LOC104814919, LOC104822243,
LOC104804461, LOC104807848, LOC104819368, LOC104819774, LOC104827395, LOC104815870, LOC104803968, LOC104802060, LOC104798946, LOC104803432, LOC104827746, LOC104820107, LOC104807336, LOC104806120, LOC104816865, LOC104803879, LOC104819884, LOC104823069, LOC104820746, LOC104802294, LOC104824546, LOC104821208, LOC104804038, LOC104800011, LOC104809980,
LOC104800887, LOC104812789, LOC104822567, LOC104820864, LOC104813389, LOC104799613, LOC104822906, LOC104827048, LOC104817951, LOC104825041, LOC104820610, LOC104801182, LOC104805753, LOC104803067, LOC104813280, LOC104810977, TRNAG-GCC, LOC104825947, LOC104812615, LOC104815256, LOC104809856, LOC104811162, LOC104807706, LOC104804274, LOC104808635,
LOC104812859, LOC104804349, LOC104804752, LOC104814145, LOC104824194, LOC104817624, LOC104799064, LOC104807039, LOC104821585, LOC104816128, LOC104811989, LOC104816410, LOC104821328, LOC104818479, LOC104811394, LOC104817953, LOC104802544, LOC104823502, LOC104820000, LOC104807200, LOC104800619, LOC104827510, LOC104821226, LOC104812904, LOC104823597,
LOC104821662, LOC104808821, LOC104826161, LOC104800482, LOC104804691, LOC104821034, LOC104818074, LOC104812853, LOC104811564, LOC104826292, LOC104827354, LOC104806609, LOC104822611, LOC104822945, LOC104798812, LOC104813202, LOC104812494, LOC104823426, LOC104816679, LOC104827039, LOC104822178, LOC104799965, LOC104808699, LOC104802726, LOC104826486,
LOC104824627, LOC104802565, LOC104812334, LOC104822775, LOC104812674, LOC104803212, LOC104810479, LOC104800266, LOC104809543, LOC104811620, LOC104820340, LOC104803560, LOC104805210, LOC104803145, LOC104812667, LOC104808725, LOC104806912, LOC104815899, LOC104802131, LOC104815603, LOC104810812, LOC104804965, LOC104804506, LOC104808410, LOC104804892,
LOC104820988, LOC104822714, LOC104809677, LOC104821345, LOC104820159, LOC104807899, LOC104803721, LOC104806096, LOC104823382, LOC104825860, LOC104812061, LOC104800323, LOC104807404, LOC104800747, LOC104825889, LOC104813845, LOC104814564, LOC104826633, LOC104812495, LOC104799572, LOC104800658, LOC104815847, LOC104807807, LOC104798717, LOC104824822,
LOC104807191, LOC104812580, LOC104799977, LOC104805695, LOC104805091, LOC104798782, LOC104824223, TRNAV-CAC, LOC104821551, LOC104800110, LOC104811959, LOC104816950, LOC104824525, LOC104803025, LOC104824959, LOC104807889, LOC104822749, LOC104811482, LOC104801264, LOC104823906, LOC104807081, LOC104799432, LOC104818477, LOC104812692, LOC104818400,
LOC104809208, LOC104807311, LOC104808092, LOC104802426, LOC104812824, LOC104800932, LOC104801820, LOC104822153, LOC104822930, LOC104808686, LOC104816588, LOC104802003, LOC104802657, LOC104813449, LOC104816402, LOC104802953, LOC104827640, LOC104800672, LOC104805938, LOC104805503, LOC104824087, LOC104801712, LOC104807360, LOC104798737, TRNAD-GUC,
LOC104826489, LOC104819113, LOC104806848, LOC104818675, LOC104808799, LOC104806705, LOC104802089, LOC104821346, LOC104800724, LOC104825334, LOC104817627, LOC104807988, LOC104827607, LOC104826284, LOC104799461, LOC104805471, LOC104819110, LOC104813893, LOC104804454, LOC104814222, LOC104803370, LOC104822417, LOC104809751, LOC104821469, LOC104810478,
LOC104802599, LOC104824300, LOC104808988, LOC104798873, LOC104820488, LOC104816261, LOC104822643, LOC104807630, LOC104822988, TRNAE-CUC, LOC104810569, LOC104805781, LOC104827560, LOC104802257, LOC104823982, LOC104804720, LOC104818431, LOC104808671, LOC104818809, LOC104826755, LOC104810503, LOC104798447, LOC104819810, LOC104811919, LOC104814103,
LOC104808778, LOC104799501, LOC104805014, LOC104801338, LOC104815375, LOC104821463, LOC104814757, LOC104806015, LOC104810720, LOC104814355, LOC104800500, LOC104816504, LOC104824408, LOC104825316, LOC104815722, LOC104822885, LOC104808947, LOC104814049, LOC104825788, LOC104827649, LOC104826078, LOC104817197, LOC104818830, LOC104812752, LOC104809521,
LOC104822510, LOC104814238, LOC104823497, LOC104819979, LOC104814073, LOC104827731, LOC104816917, LOC104798507, LOC104818605, LOC104825951, LOC104817196, LOC104804456, LOC104817322, LOC104815858, LOC104808138, LOC104800258, LOC104808684, LOC104804256, LOC104807871, LOC104811634, LOC104826325, LOC104816730, LOC104824354, LOC104803644, LOC104817318,
LOC104811335, LOC104819651, LOC104807511, LOC104804001, LOC104804173, LOC104798408, LOC104808970, LOC104807361, LOC104824107, LOC104816379, LOC104806526, LOC104803734, LOC104813479, LOC104821534, LOC104825288, LOC104816769, LOC104811034, LOC104822362, LOC104802752, LOC104807762, LOC104800497, LOC104802621, LOC104801252, LOC104802335, LOC104826609,
LOC104818359, LOC104813448, LOC104820112, LOC104816372, LOC104809296, LOC104827736, LOC104813619, LOC104800259, LOC104812871, TRNAT-UGU, LOC104805874, LOC104808188, LOC104815031, LOC104819697, LOC104811391, LOC104826006, LOC104804488, LOC104808612, LOC104817985, LOC104825781, LOC104810350, LOC104814595, LOC104813574, LOC104822041, LOC104814832,
LOC104817224, LOC104817765, LOC104802982, LOC104807764, LOC104807621, LOC104806813, LOC104813065, LOC104819777, LOC104814155, LOC104816244, LOC104815880, LOC104803194, LOC104807137, LOC104812565, LOC104808742, LOC104815979, LOC104803279, LOC104809831, LOC104798630, LOC104809940, LOC104819232, LOC104821957, LOC104825873, LOC104818702, LOC104803190,
LOC104821267, LOC104823103, LOC104827104, LOC104810047, LOC104805587, LOC104812423, LOC104799056, LOC104825003, LOC104814863, LOC104804230, LOC104824451, LOC104814973, LOC104820347, LOC104813902, LOC104816564, LOC104806535, LOC104802099, LOC104806831, LOC104807639, LOC104813579, LOC104800743, LOC104802041, LOC104806471, LOC104820518, LOC104804927,
LOC104802693, LOC104825967, LOC104807406, LOC104804255, LOC104803887, LOC104801958, LOC104807732, LOC104823873, LOC104813887, LOC104809362, LOC104815897, LOC104801642, LOC104822131, LOC104805242, LOC104827226, LOC104825173, LOC104823808, LOC104826870, LOC104816913, LOC104808683, LOC104799187, LOC104801104, LOC104821564, LOC104816141, LOC104826313,
LOC104800342, LOC104816145, LOC104816096, LOC104809832, LOC104826702, LOC104819733, LOC104813580, LOC104799382, LOC104819643, LOC104804861, LOC104806514, LOC104813016, LOC104803844, LOC104819007, LOC104809068, LOC104810066, LOC104819035, LOC104802376, LOC104803329, LOC104820400, LOC104812983, LOC104809291, LOC104822610, LOC104804767, LOC104827199,
LOC104825828, LOC104804738, LOC104817760, LOC104821334, LOC104822741, LOC104802262, LOC104823824, LOC104827198, LOC104804120, LOC104820135, LOC104824994, LOC104826650, LOC104820999, LOC104811290, LOC104825149, LOC104819964, LOC104822034, LOC104810326, LOC104821968, LOC104818288, LOC104819856, LOC104812427, LOC104823047, LOC104809996, LOC104803192,
LOC104801878, LOC104823367, LOC104807897, LOC104800327, LOC104807485, LOC104801605, LOC104806640, LOC104799261, LOC104821185, LOC104807376, LOC104800108, LOC104803260, LOC104818210, LOC104815058, LOC104825562, LOC104799331, LOC104809623, LOC104803703, LOC104799088, LOC104821690, LOC104814540, LOC104822994, LOC104818488, LOC104807641, LOC104818748,
LOC104817325, LOC104817714, LOC104807080, LOC104823442, LOC104808243, LOC104818222, LOC104812720, LOC104823427, LOC104807072, LOC104815800, LOC104806545, LOC104812820, LOC104798515, LOC104814576, LOC104824987, LOC104816188, LOC104824617, LOC104814981, LOC104809829, LOC104801167, LOC104816883, LOC104809757, LOC104805312, LOC104802306, LOC104806031,
LOC104815658, LOC104824251, LOC104814566, LOC104805566, LOC104819466, LOC104805120, LOC104817242, LOC104807948, LOC104811572, LOC104810715, LOC104810087, LOC104807483, LOC104819213, LOC104799222, LOC104799539, LOC104814645, LOC104826725, LOC104820788, LOC104818108, LOC104805272, LOC104799100, LOC104810819, LOC104800759, LOC104811109, LOC104816991,
LOC104800625, LOC104815416, LOC104808538, LOC104809294, LOC104802853, LOC104805124, LOC104812491, LOC104809479, LOC104812872, LOC104807775, LOC104808753, LOC104822132, LOC104826502, LOC104805135, LOC104805507, LOC104823959, LOC104809733, LOC104822685, LOC104809857, LOC104810761, LOC104820666, LOC104803330, LOC104825862, LOC104820098, LOC104820768,
LOC104827244, LOC104799134, LOC104807645, LOC104811504, LOC104806390, LOC104826487, LOC104818875, LOC104813751, LOC104801091, LOC104809251, LOC104799271, LOC104819909, LOC104818690, LOC104802386, LOC104824559, LOC104800333, LOC104824840, LOC104820062, TRNAI-AAU, LOC104815324, LOC104799951, LOC104798445, LOC104807748, LOC104809235, LOC104815379,
LOC104806446, LOC104804089, LOC104815978, LOC104806018, LOC104810805, LOC104815525, LOC104816331, LOC104823332, LOC104803009, LOC104808191, LOC104826432, LOC104806614, LOC104825669, LOC104822429, LOC104826334, LOC104799326, LOC104825085, LOC104814366, LOC104812672, LOC104806697, LOC104800782, LOC104826563, LOC104811741, LOC104818738, LOC104802129,
LOC104799430, LOC104827630, LOC104802957, LOC104819707, LOC104825079, LOC104825055, LOC104817962, LOC104818609, LOC104807543, LOC104820117, LOC104821631, LOC104812402, LOC104807798, LOC104798407, LOC104826776, LOC104825834, LOC104815184, LOC104825792, LOC104808198, LOC104802045, LOC104800537, LOC104818034, LOC104810693, LOC104808256, LOC104821057,
LOC104816920, LOC104815154, LOC104807566, LOC104815455, LOC104808137, LOC104824903, LOC104816542, LOC104804074, TRNAW-CCA, LOC104799466, LOC104810283, LOC104817078, LOC104818831, LOC104820684, LOC104821467, LOC104811987, LOC104815619, LOC104825655, LOC104827106, LOC104827750, LOC104811086, LOC104800435, LOC104813339, LOC104823170, LOC104815562,
LOC104816341, LOC104801873, LOC104811892, LOC104820643, LOC104811434, LOC104801821, LOC104799526, LOC104804008, LOC104807896, LOC104805198, LOC104827567, LOC104815691, LOC104810166, LOC104809528, LOC104820401, LOC104817069, LOC104806117, LOC104806953, LOC104802584, LOC104822223, LOC104818476, LOC104826711, LOC104816246, LOC104816787, LOC104806673,
LOC104819888, LOC104800094, LOC104826280, LOC104804039, LOC104804765, LOC104800452, LOC104814903, LOC104811632, LOC104813056, LOC104823537, LOC104801011, LOC104798590, LOC104801767, LOC104805134, LOC104802360, LOC104817257, LOC104812860, LOC104821581, LOC104825315, LOC104814075, LOC104820137, LOC104817869, LOC104811514, LOC104821973, LOC104819977,
LOC104803555, LOC104804602, LOC104801409, LOC104804076, LOC104822075, LOC104821921, LOC104809736, LOC104825946, LOC104815957, LOC104827047, LOC104825794, LOC104820077, LOC104813265, LOC104801170, LOC104818796, LOC104813549, LOC104811502, LOC104824817, LOC104801471, LOC104803169, LOC104818607, LOC104804350, LOC104823913, LOC104823132, LOC104819641,
LOC104807201, LOC104805012, LOC104824220, LOC104822242, LOC104813486, LOC104800126, LOC104823202, LOC104809049, LOC104814002, TRNAE-UUC, LOC104815297, LOC104805706, LOC104817323, LOC104819837, LOC104809625, LOC104819377, LOC104819972, LOC104818480, LOC104817901, LOC104798430

Product: trihelix transcription factor GT-3a
